# Multi-process regulation > Programmed Cell Death (PCD) system > PCD regulatory protein (LSD/LOL)

Organism: Solanum tuberosum
Source: MapMan bin assignment (PLAZA 5.0)

Genes assigned to this bin (3):
- LSD1 (protein LSD1)
- LOC102593239 (uncharacterized LOC102593239)
- LOC102593263 (protein LOL1)

Identifier: 27.2.1
Parent bin: Multi-process regulation > Programmed Cell Death (PCD) system
